One subsystem of Gut microbiome atlas model msp_0235, a genome-scale metabolic model of unclassified Bacteroides (metagenomic species pangenome msp_0235): 6 reactions.
The model file names no subsystems; reactions are grouped by the subsystem or pathway that their identifiers have in BiGG, VMH, KEGG or MetaCyc, so a group may be only a fragment of its pathway.

1. L-Aspartate 1-carboxy-lyase, EC 4.1.1.11, 4.1.1.15
   L-Aspartate + H+ => CO2 + beta-Alanine  (cytosol)

2. L-Lysine:beta-alanine ligase (AMP-forming), EC 6.3.2.11
   ATP + L-Lysine + beta-Alanine => PPi + AMP + beta-Alanyl-L-lysine  (cytosol)

3. L-Arginine:beta-alanine ligase (AMP-forming), EC 6.3.2.11
   ATP + L-Arginine + beta-Alanine => PPi + AMP + beta-Alanyl-L-arginine  (cytosol)

4. (R)-Pantoate:beta-alanine ligase (AMP-forming), EC 6.3.2.1
   ATP + beta-Alanine + Pantoate => PPi + AMP + PAN  (cytosol)

5. beta-Aminopropion aldehyde:NAD+ oxidoreductase, EC 1.2.1.3
   H2O + NAD + 3-Aminopropanal => NADH + 2 H+ + beta-Alanine  (cytosol)

6. Propanoyl-CoA:(acceptor) 2,3-oxidoreductase, EC 1.3.99.3
   Acrylyl-CoA + FADH2 => FAD + Propionyl-CoA  (cytosol)

Subsystem: beta-Alanine metabolism